Organism: Setaria italica
Source: MapMan bin assignment (PLAZA 5.0)

Scaffolding component Sec13 (3):
Seita.5G151500 Seita.2G220900 Seita.2G096100

Scaffolding component Sec31 (1):
Seita.2G416500

Sec23/24 cargo adaptor subcomplex (9):
Seita.2G232200, Seita.2G232300, Seita.3G302100, Seita.4G044200, Seita.6G182100, Seita.7G016400, Seita.8G114200, Seita.8G120000, Seita.9G097400

MapMan bin: Vesicle trafficking > ER export trafficking > Coat protein II (COPII) coatomer machinery > coat protein complex
Identifier: 22.1.1.1
Parent bin: Vesicle trafficking > ER export trafficking > Coat protein II (COPII) coatomer machinery
Child terms with annotated genes: Vesicle trafficking > ER export trafficking > Coat protein II (COPII) coatomer machinery > coat protein complex > scaffolding component Sec13 (3); Vesicle trafficking > ER export trafficking > Coat protein II (COPII) coatomer machinery > coat protein complex > scaffolding component Sec31 (1); Vesicle trafficking > ER export trafficking > Coat protein II (COPII) coatomer machinery > coat protein complex > Sec23/24 cargo adaptor subcomplex (9)
